ABC transporters - Pyruvatibacter mobilis
KEGG pathway pmob02010
Organism: Pyruvatibacter mobilis (Prokaryotes > Bacteria > Alphaproteobacteria > Pyruvatibacter)
Derived from the reference map by orthology, which does not show that the pathway is active here.
Class: Environmental Information Processing > Membrane transport

[Interactions and regulation (reference wiring, genes placed by orthology)]
  Orthophosphate is linked to the complex of HG718_11570 [pstB] + pstA + pstC + HG718_11585 [pstS] (relation type not given).
  Nitrate/Nitrite/Cyanate is linked to the complex of HG718_09430 [nrtC]/HG718_12125 [nrtC] + ntrB/HG718_12130 [nrtB] + HG718_09440 [nrtA]/HG718_12135 [nrtA] (relation type not given).
  Lipopolysaccharide is linked to the complex of HG718_00035 [wzt]/HG718_15540 [wzt] + HG718_00040 [wzm]/HG718_15545 [wzm] (relation type not given).
  Fe3+ is linked to the complex of HG718_06500 [afuC] + HG718_10665 [afuB] + HG718_10670 [afuA] (relation type not given).
  Molybdate is linked to the complex of modB + modA (relation type not given).
  L-Amino acid is linked to the complex of HG718_06295 [aapP] + HG718_06290 [aapM] + HG718_06285 [aapQ] + HG718_06280 [aapJ] (relation type not given).
  Lipoprotein is linked to the complex of HG718_07615 [lolD] + HG718_07620 [lolC_E_F] (relation type not given).
  Lipopolysaccharide is linked to the complex of lptB + lptG + lptF (relation type not given).
  Heme is linked to the complex of ccmA + ccmB + HG718_14600 [ccmC] (relation type not given).
  Betaine/Choline/L-Proline is linked to the complex of HG718_06355 [proV] + HG718_06360 [proW] + HG718_06365 [proX] (relation type not given).
  Phospholipid is linked to the complex of HG718_03730 [mlaF]/HG718_08325 [mlaF] + HG718_03725 [mlaE]/HG718_08320 [mlaE] + HG718_01360 [mlaC]/HG718_03140 [mlaC]/HG718_04865 [mlaC] + mlaD/HG718_03735 [mlaD] (relation type not given).
  Zinc cation is linked to the complex of HG718_06710 [znuC] + HG718_06705 [znuB] + HG718_06720 [znuA] (relation type not given).

[Genes]
  HG718_09440: ABC transporter substrate-binding protein [K15576]
  HG718_12135: ABC transporter substrate-binding protein [K15576]
  ntrB (HG718_09435): nitrate ABC transporter permease [K15577]
  HG718_12130: ABC transporter permease [K15577]
  HG718_09430: ABC transporter ATP-binding protein [K15578; EC 7.3.2.4]
  HG718_12125: ATP-binding cassette domain-containing protein [K15578; EC 7.3.2.4]
  modA (HG718_06270): molybdate ABC transporter substrate-binding protein [K02020]
  modB (HG718_06265): molybdate ABC transporter permease subunit [K02018]
  HG718_10670: Fe(3+) ABC transporter substrate-binding protein [K02012]
  HG718_10665: iron ABC transporter permease [K02011]
  HG718_06500: ABC transporter ATP-binding protein [K02010; EC 7.2.2.7]
  HG718_06365: ABC transporter substrate-binding protein [K02002]
  HG718_06360: ABC transporter permease subunit [K02001]
  HG718_06355: ATP-binding cassette domain-containing protein [K02000; EC 7.6.2.9]
  HG718_01360: ABC transporter substrate-binding protein [K07323]
  HG718_03140: ABC transporter substrate-binding protein [K07323]
  HG718_04865: hypothetical protein [K07323]
  HG718_03735: MCE family protein [K02067]
  mlaD (HG718_08110): outer membrane lipid asymmetry maintenance protein MlaD [K02067]
  HG718_03725: MlaE family lipid ABC transporter permease subunit [K02066]
  HG718_08320: ABC transporter permease [K02066]
  HG718_03730: ATP-binding cassette domain-containing protein [K02065]
  HG718_08325: ATP-binding cassette domain-containing protein [K02065]
  HG718_11585: PstS family phosphate ABC transporter substrate-binding protein [K02040]
  pstC (HG718_11580): phosphate ABC transporter permease subunit PstC [K02037]
  pstA (HG718_11575): phosphate ABC transporter permease PstA [K02038]
  HG718_11570: phosphate ABC transporter ATP-binding protein [K02036; EC 7.3.2.1]
  HG718_06280: amino acid ABC transporter substrate-binding protein [K09969]
  HG718_06285: amino acid ABC transporter permease [K09970]
  HG718_06290: amino acid ABC transporter permease [K09971]
  HG718_06295: amino acid ABC transporter ATP-binding protein [K09972; EC 7.4.2.1]
  HG718_12530: ABC transporter substrate-binding protein [K13893]
  HG718_12535: ABC transporter substrate-binding protein [K13893]
  HG718_12525: microcin C ABC transporter permease YejB [K13894]
  HG718_12520: ABC transporter permease [K13895]
  HG718_12515: ABC transporter ATP-binding protein [K13896]
  HG718_06720: zinc ABC transporter solute-binding protein [K09815]
  HG718_06705: hypothetical protein [K09816]
  HG718_06710: ATP-binding cassette domain-containing protein [K09817; EC 7.2.2.20]
  HG718_00040: ABC transporter permease [K09690]
  HG718_15545: ABC transporter permease [K09690]
  HG718_00035: ABC transporter ATP-binding protein [K09691; EC 7.5.2.14]
  HG718_15540: ATP-binding cassette domain-containing protein [K09691; EC 7.5.2.14]
  HG718_07620: lipoprotein-releasing ABC transporter permease subunit [K09808]
  HG718_07615: ABC transporter ATP-binding protein [K09810; EC 7.6.2.-]
  ccmD (HG718_14605): heme exporter protein CcmD [K02196]
  HG718_14600: heme ABC transporter permease [K02195]
  ccmB (HG718_14595): heme exporter protein CcmB [K02194]
  ccmA (HG718_14590): heme ABC exporter ATP-binding protein CcmA [K02193; EC 7.6.2.5]
  lptF (HG718_08205): LPS export ABC transporter permease LptF [K07091]
  lptG (HG718_08210): LPS export ABC transporter permease LptG [K11720]
  lptB (HG718_12255): LPS export ABC transporter ATP-binding protein [K06861; EC 7.5.2.5]
  HG718_00245: ABC transporter permease [K09811]
  ftsE (HG718_00250): cell division ATP-binding protein FtsE [K09812]
  HG718_00645: ABC transporter ATP-binding protein [K11085; EC 7.5.2.6]
  HG718_08535: ABC transporter ATP-binding protein/permease [K24821]
  HG718_01635: ATP-binding cassette domain-containing protein [K12541]
  HG718_01640: ATP-binding cassette domain-containing protein [K12541]
  HG718_09580: type I secretion system permease/ATPase [K12541]
